A KEGG organism pathway
Organism: Erythrobacter litoralis DSM 8509 (Prokaryotes > Bacteria > Alphaproteobacteria > Erythrobacter)
Derived from the reference map by orthology, which does not show that the pathway is active here.

Reaction sequence 1
Step 1: Pantothenate => D-4'-Phosphopantothenate. ATP + Pantothenate <=> ADP + D-4'-Phosphopantothenate (R03018, EC 2.7.1.33). Catalysed by type III pantothenate kinase: Ga0102493_112429.
Step 2: D-4'-Phosphopantothenate => (R)-4'-Phosphopantothenoyl-L-cysteine. CTP + D-4'-Phosphopantothenate + L-Cysteine <=> CMP + Diphosphate + (R)-4'-Phosphopantothenoyl-L-cysteine (R04231, EC 6.3.2.5). Catalysed by phosphopantothenoylcysteine decarboxylase / phosphopantothenate---cysteine ligase: Ga0102493_111463.
Step 3: (R)-4'-Phosphopantothenoyl-L-cysteine => Pantetheine 4'-phosphate. (R)-4'-Phosphopantothenoyl-L-cysteine <=> Pantetheine 4'-phosphate + CO2 (R03269, EC 4.1.1.36). Catalysed by phosphopantothenoylcysteine decarboxylase / phosphopantothenate---cysteine ligase: Ga0102493_111463.
Step 4: Pantetheine 4'-phosphate <=> Dephospho-CoA. ATP + Pantetheine 4'-phosphate <=> Diphosphate + Dephospho-CoA (R03035, EC 2.7.7.3). Catalysed by pantetheine-phosphate adenylyltransferase: Ga0102493_112636.
Step 5: Dephospho-CoA => CoA. ATP + Dephospho-CoA <=> ADP + CoA (R00130, EC 2.7.1.24). Catalysed by dephospho-CoA kinase: Ga0102493_11934.

Reaction sequence 2 (genes listed for only part of it)
Step 1: L-Valine <=> 3-Methyl-2-oxobutanoic acid. L-Valine + 2-Oxoglutarate <=> 3-Methyl-2-oxobutanoic acid + L-Glutamate (R01214, EC 2.6.1.42). Catalysed by branched-chain amino acid aminotransferase: Ga0102493_112117.
Step 2: 3-Methyl-2-oxobutanoic acid => 2-Dehydropantoate. 5,10-Methylenetetrahydrofolate + 3-Methyl-2-oxobutanoic acid + H2O <=> Tetrahydrofolate + 2-Dehydropantoate (R01226, EC 2.1.2.11). Catalysed by 3-methyl-2-oxobutanoate hydroxymethyltransferase: Ga0102493_112681.
Step 3: 2-Dehydropantoate <=> (R)-Pantoate. Reaction R02472. No gene is listed for this step.
Step 4: New starting compound: L-Aspartate => beta-Alanine. Reaction R00489. No gene is listed for this step.
Step 5: (R)-Pantoate + beta-Alanine => Pantothenate. ATP + (R)-Pantoate + beta-Alanine <=> AMP + Diphosphate + Pantothenate (R02473, EC 6.3.2.1). Catalysed by pantoate--beta-alanine ligase: Ga0102493_111143.

Further reactions
  Pantetheine 4'-phosphate <=> Dephospho-CoA. Dephospho-CoA + H2O <=> Pantetheine 4'-phosphate + AMP (R03036, EC 3.6.1.9). Catalysed by nucleoside triphosphate diphosphatase: Ga0102493_112503.
  CoA + Apo-[acyl-carrier protein] => Acyl-carrier protein + Adenosine 3',5'-bisphosphate. CoA + Apo-[acyl-carrier protein] <=> Adenosine 3',5'-bisphosphate + Acyl-carrier protein (R01625, EC 2.7.8.7). Catalysed by holo-[acyl-carrier protein] synthase: Ga0102493_113093.
  Pyruvate => (S)-2-Acetolactate. (S)-2-Acetolactate + CO2 <=> 2 Pyruvate (R00226, EC 2.2.1.6). Catalysed by acetolactate synthase I/II/III large subunit: Ga0102493_112048, Ga0102493_112650, Ga0102493_112881; acetolactate synthase I/III small subunit: Ga0102493_112651.
  (S)-2-Acetolactate => (R)-2,3-Dihydroxy-3-methylbutanoate. (R)-2,3-Dihydroxy-3-methylbutanoate + NADP+ <=> (S)-2-Acetolactate + NADPH + H+ (R04439, EC 1.1.1.86). Catalysed by ketol-acid reductoisomerase: Ga0102493_112652.
  (R)-2,3-Dihydroxy-3-methylbutanoate => 3-Methyl-2-oxobutanoic acid. (R)-2,3-Dihydroxy-3-methylbutanoate <=> 3-Methyl-2-oxobutanoic acid + H2O (R04441, EC 4.2.1.9). Catalysed by dihydroxy-acid dehydratase: Ga0102493_112369.
  Pantetheine => Pantetheine 4'-phosphate. ATP + Pantetheine <=> ADP + Pantetheine 4'-phosphate (R02971, EC 2.7.1.33). Catalysed by type III pantothenate kinase: Ga0102493_112429.
  N-((R)-Pantothenoyl)-L-cysteine => (R)-4'-Phosphopantothenoyl-L-cysteine. ATP + N-((R)-Pantothenoyl)-L-cysteine <=> ADP + (R)-4'-Phosphopantothenoyl-L-cysteine (R04391, EC 2.7.1.33). Catalysed by type III pantothenate kinase: Ga0102493_112429.

Name of this pathway: Pantothenate and CoA biosynthesis - Erythrobacter litoralis DSM 8509
KEGG pathway elq00770
Class: Metabolism > Metabolism of cofactors and vitamins

Modules complete in this genome
  Valine/isoleucine biosynthesis, pyruvate => valine / 2-oxobutanoate => isoleucine (M00019)
  Coenzyme A biosynthesis, pantothenate => CoA (M00120)
